pAo_NRRL_5589 (panAsp-GEM): Tricarboxylic acid cycle and glyoxylate/dicarboxylate metabolism
Organism: Aspergillus oryzae
29 reactions and 40 genes.

- isocitrate + NADP(+) -> 2-oxoglutarate + CO2 + NADPH in the cytoplasm. NADP-dependent isocitrate dehydrogenase (EC 1.1.1.42), encoded by cluster_458.
- NADP(+) + isocitrate -> 2-oxoglutarate + CO2 + NADPH in the peroxisome. NADP-dependent isocitrate dehydrogenase (EC 1.1.1.42), encoded by cluster_458.
- fumarate [cytoplasm] + FADH2 [mitochondrion] -> succinate [cytoplasm] + FAD [mitochondrion]. Fumarate reductase (flavoprotein subunit) (EC 1.3.99.1), encoded by cluster_7529.
- (S)-malate + NAD(+) <-> NADH + oxaloacetate in the cytoplasm. NAD-dependent malate dehydrogenase (EC 1.1.1.37), encoded by cluster_5222.
- citrate <-> acetate + oxaloacetate in the cytoplasm. Citrate lyase (EC 4.1.3.6), encoded by cluster_12801.
- H2O + oxaloacetate -> acetate + oxalate in the cytoplasm. Carboxyphosphonoenolpyruvate phosphonomutase (EC 3.7.1.1), encoded by cluster_11536 or cluster_14180.
- oxalate -> CO2 + formate in the cytoplasm. Oxalate decarboxylase (EC 4.1.1.2), encoded by cluster_10497 or cluster_8941.
- ATP + citrate + CoA -> acetyl-CoA + ADP + oxaloacetate + phosphate in the cytoplasm. ATP citrate synthase (EC 2.3.3.8), encoded by cluster_8633 and cluster_4400.
- isocitrate -> glyoxylate + succinate in the peroxisome. Isocitrate lyase (EC 4.1.3.1), encoded by cluster_7327.
- acetyl-CoA + glyoxylate + H2O -> CoA + (S)-malate in the peroxisome. Malate synthase (EC 2.3.3.9), encoded by cluster_7234.
- glycoaldehyde + H2O + NAD(+) <-> glycolate + NADH in the peroxisome. Glycolaldehyde dehydrogenase (EC 1.2.1.21), no gene assigned.
- NADP(+) + glycolate -> glyoxylate + NADPH in the peroxisome. Glyoxylate reductase (EC 1.1.1.79), encoded by cluster_12516 or cluster_5626.
- glycolate + oxygen -> hydrogen peroxide + glyoxylate in the peroxisome. Glycolate oxidase (EC 1.1.3.15), encoded by cluster_11048 or cluster_11090 or cluster_1593 or cluster_3265.
- D-glycerate + NAD(+) <-> 3-hydroxypyruvate + NADH in the peroxisome. Hydroxypyruvate reductase (EC 1.1.1.29), encoded by cluster_5626.
- NAD(+) + tartrate + hydrogen <-> NADH + 2-hydroxy-3-oxosuccinic acid in the cytoplasm. Tartrate dehydrogenase (EC 1.1.1.93), encoded by cluster_1649 or cluster_7107.
- NAD(+) + 2-hydroxy-3-oxosuccinic acid + 4 hydrogen -> CO2 + D-glycerate + NADH in the cytoplasm. Oxaloglycolate reductase (decarboxylating) (EC 1.1.1.92), no gene assigned.
- acetyl-CoA + H2O + oxaloacetate <-> citrate + CoA in the mitochondrion. Citrate synthase (EC 2.3.3.1), encoded by cluster_5097 or cluster_708 or cluster_8046.
- citrate <-> cis-aconitate + H2O in the mitochondrion. Aconitate hydratase (EC 4.2.1.3), no gene assigned.
- cis-aconitate + H2O <-> isocitrate in the mitochondrion. Aconitate hydratase (EC 4.2.1.3), no gene assigned.
- isocitrate + NAD(+) -> 2-oxoglutarate + CO2 + NADH in the mitochondrion. NAD-dependent isocitrate dehydrogenase (EC 1.1.1.41), encoded by cluster_9362 and cluster_11077.
- 2-oxoglutarate + CoA + NAD(+) -> CO2 + NADH + succinyl-CoA in the mitochondrion. Dihydrolipoamide S-succinyltransferase complex (EC 1.2.4.2, 2.3.1.61, 1.8.1.4), encoded by cluster_2012 and cluster_1135 and cluster_1135 and cluster_1135 and cluster_1135 and cluster_7913 and cluster_7274.
- acetoacetate + succinyl-CoA -> acetoacetyl-CoA + succinate in the mitochondrion. Succinyl-CoA alpha-ketoacid-CoA transferase (EC 2.8.3.5), encoded by cluster_1491 or cluster_372.
- GDP + phosphate + succinyl-CoA <-> CoA + GTP + succinate in the mitochondrion. Succinate-CoA ligase (GDP-forming) (EC 6.2.1.4), encoded by cluster_12525.
- ADP + phosphate + succinyl-CoA <-> ATP + CoA + succinate in the mitochondrion. Succinate-CoA ligase (ADP-forming) (EC 6.2.1.5), encoded by cluster_10521 and cluster_2958 and cluster_8485.
- ubiquinone + succinate <-> fumarate + ubiquinol in the mitochondrion. Succinate dehydrogenase (flavoprotein subunit) (EC 1.3.5.1), encoded by cluster_13582 and cluster_2109 and cluster_14750.
- FADH2 + fumarate -> FAD + succinate in the mitochondrion. Fumarate reductase (flavoprotein subunit) (EC 1.3.99.1), encoded by cluster_5442.
- fumarate + H2O <-> (S)-malate in the mitochondrion. Fumarate hydratase (EC 4.2.1.2), encoded by cluster_6396.
- (S)-malate + NAD(+) <-> NADH + oxaloacetate in the mitochondrion. NAD-dependent malate dehydrogenase (EC 1.1.1.37), encoded by cluster_5222.
- isocitrate + NADP(+) -> 2-oxoglutarate + CO2 + NADPH in the mitochondrion. NADP-dependent isocitrate dehydrogenase (EC 1.1.1.42), encoded by cluster_458.

Genes: cluster_5097, cluster_708, cluster_8046, cluster_9362, cluster_11077, cluster_458, cluster_2012, cluster_1135, cluster_7913, cluster_7274, cluster_1491, cluster_372, cluster_12525, cluster_10521, cluster_2958, cluster_8485, cluster_13582, cluster_2109, cluster_14750, cluster_7529, cluster_5442, cluster_6396, cluster_5222, cluster_12801, cluster_8633, cluster_4400, cluster_7234, cluster_7327, cluster_11536, cluster_14180, cluster_10497, cluster_8941, cluster_12516, cluster_5626, cluster_11048, cluster_11090, cluster_1593, cluster_3265, cluster_1649, cluster_7107